# Glycine, serine and threonine metabolism - Arabidopsis lyrata (lyrate rockcress)
KEGG pathway aly00260
Organism: Arabidopsis lyrata (lyrate rockcress) (Eukaryotes > Plants > Eudicots > Mustard family)
The steps and any description are KEGG's general ones. This genome's genes are matched to them by orthology.
Class: Metabolism > Amino acid metabolism

Serine is derived from 3-phospho-D-glycerate, an intermediate of glycolysis, and glycine is derived from serine. Threonine is an essential amino acid, which animals cannot synthesize. In bacteria and plants, threonine is derived from aspartate.

Threonine biosynthesis, aspartate => homoserine => threonine (module M00018, complete in this genome)
(1) L-Aspartate => 4-Phospho-L-aspartate. ATP + L-Aspartate <=> ADP + 4-Phospho-L-aspartate (R00480, EC 2.7.2.4). Catalysed by aspartate kinase: 9309674, 9320316, 9307668; bifunctional aspartokinase / homoserine dehydrogenase 1: 9303996, 9327186.
(2) 4-Phospho-L-aspartate => L-Aspartate 4-semialdehyde. L-Aspartate 4-semialdehyde + Orthophosphate + NADP+ <=> 4-Phospho-L-aspartate + NADPH + H+ (R02291, EC 1.2.1.11). Catalysed by aspartate-semialdehyde dehydrogenase: 9328893.
(3) L-Aspartate 4-semialdehyde <=> L-Homoserine. L-Homoserine + NAD+ <=> L-Aspartate 4-semialdehyde + NADH + H+ (R01773, EC 1.1.1.3). Catalysed by homoserine dehydrogenase: 9308035; bifunctional aspartokinase / homoserine dehydrogenase 1: 9303996, 9327186. Alternatively: L-Homoserine + NADP+ <=> L-Aspartate 4-semialdehyde + NADPH + H+ (R01775, EC 1.1.1.3). Catalysed by homoserine dehydrogenase: 9308035; bifunctional aspartokinase / homoserine dehydrogenase 1: 9303996, 9327186.
(4) L-Homoserine => O-Phospho-L-homoserine. ATP + L-Homoserine <=> ADP + O-Phospho-L-homoserine (R01771, EC 2.7.1.39). Catalysed by homoserine kinase: 9303150, 9320113.
(5) O-Phospho-L-homoserine => L-Threonine. O-Phospho-L-homoserine + H2O <=> L-Threonine + Orthophosphate (R01466, EC 4.2.3.1). Catalysed by threonine synthase: 9303457, 9323518.

Serine biosynthesis, glycerate-3P => serine (module M00020, complete in this genome)
(1) 3-Phospho-D-glycerate <=> 3-Phosphonooxypyruvate. 3-Phospho-D-glycerate + NAD+ <=> 3-Phosphonooxypyruvate + NADH + H+ (R01513, EC 1.1.1.95). Catalysed by D-3-phosphoglycerate dehydrogenase / 2-oxoglutarate reductase: 9303201, 9319252, 9326308, 9319958.
(2) 3-Phosphonooxypyruvate <=> O-Phospho-L-serine. O-Phospho-L-serine + 2-Oxoglutarate <=> 3-Phosphonooxypyruvate + L-Glutamate (R04173, EC 2.6.1.52). Catalysed by phosphoserine aminotransferase: 9303135, 9320138.
(3) O-Phospho-L-serine => L-Serine. O-Phospho-L-serine + H2O <=> L-Serine + Orthophosphate (R00582, EC 3.1.3.3). Catalysed by phosphoserine phosphatase: 9326354.

Betaine biosynthesis, choline => betaine (module M00555, complete in this genome)
(1) Choline => Betaine aldehyde. Choline + Oxygen + 2 Reduced ferredoxin + 2 H+ <=> Betaine aldehyde + 2 H2O + 2 Oxidized ferredoxin (R07409, EC 1.14.15.7). Catalysed by choline monooxygenase: 9303455.
(2) Betaine aldehyde => Betaine. Betaine aldehyde + NAD+ + H2O <=> Betaine + NADH + 2 H+ (R02565, EC 1.2.1.8). Catalysed by betaine-aldehyde dehydrogenase: 9325063, 9311950; aldehyde dehydrogenase family 7 member A1: 9327851. Alternatively: Betaine aldehyde + NADP+ + H2O <=> Betaine + NADPH + 2 H+ (R02566, EC 1.2.1.8). Catalysed by betaine-aldehyde dehydrogenase: 9325063, 9311950; aldehyde dehydrogenase family 7 member A1: 9327851.

Glycine cleavage system (module M00621, complete in this genome)
(1) Glycine + Lipoylprotein <=> [Protein]-S8-aminomethyldihydrolipoyllysine + CO2 (R03425, EC 1.4.4.2). Catalysed by glycine cleavage system P protein (glycine dehydrogenase): 9316808, 9303284.
(2) [Protein]-S8-aminomethyldihydrolipoyllysine + Tetrahydrofolate <=> Dihydrolipoylprotein + 5,10-Methylenetetrahydrofolate + Ammonia (R04125, EC 2.1.2.10). Catalysed by glycine cleavage system T protein (aminomethyltransferase): 9325963.
(3) Dihydrolipoylprotein => Lipoylprotein. Dihydrolipoylprotein + NAD+ <=> Lipoylprotein + NADH + H+ (R03815, EC 1.8.1.4). Catalysed by dihydrolipoyl dehydrogenase: 9319102, 9321261, 9306249, 9330152.
(4) From the substrate of step 2: Glycine + Tetrahydrofolate => Ammonia + 5,10-Methylenetetrahydrofolate. Glycine + Tetrahydrofolate + NAD+ <=> 5,10-Methylenetetrahydrofolate + Ammonia + CO2 + NADH + H+ (R01221, EC 1.4.1.27). Catalysed by glycine cleavage system P protein (glycine dehydrogenase): 9316808, 9303284; dihydrolipoyl dehydrogenase: 9319102, 9321261, 9306249, 9330152; glycine cleavage system T protein (aminomethyltransferase): 9325963; glycine cleavage system H protein: 9317460, 9317442, 9327055.

Betaine degradation, bacteria, betaine => pyruvate (module M00975, partly present)
(1) Betaine => N,N-Dimethylglycine. Reaction R13016. No gene is listed for this step.
(2) N,N-Dimethylglycine => Sarcosine. Reaction R01564 or R01565 or R13028. No gene is listed for this step.
(3) Sarcosine => Glycine. Sarcosine + H2O + Oxygen <=> Glycine + Formaldehyde + Hydrogen peroxide (R00610, EC 1.5.3.1). Catalysed by sarcosine oxidase / L-pipecolate oxidase: 9316664.
(4) Glycine <=> L-Serine. 5,10-Methylenetetrahydrofolate + Glycine + H2O <=> Tetrahydrofolate + L-Serine (R00945, EC 2.1.2.1). Catalysed by glycine hydroxymethyltransferase: 9306422, 9304401, 9303311, 9302994, 9308303, 9329268, 9327283.
(5) L-Serine => Pyruvate. L-Serine <=> Pyruvate + Ammonia (R00220, EC 4.3.1.19). Catalysed by threonine dehydratase: 9320840.

Further reactions
L-Threonine <=> Glycine. L-Threonine <=> Glycine + Acetaldehyde (R00751, EC 4.1.2.48). Catalysed by threonine aldolase: 9320516, 9325771.
Aminoacetone => Methylglyoxal. Aminoacetone + H2O + Oxygen <=> Methylglyoxal + Ammonia + Hydrogen peroxide (R02529, EC 1.4.3.21). Catalysed by primary-amine oxidase: 9311682, 9327006, 9327008, 9306342, 9322518, 9317922, 9310828, 9313366, 9308719.
Glycine <=> Glyoxylate. Glycine + 2-Oxoglutarate <=> Glyoxylate + L-Glutamate (R00372, EC 2.6.1.4, 2.6.1.44). Catalysed by alanine-glyoxylate transaminase / (R)-3-amino-2-methylpropionate-pyruvate transaminase: 9302946, 9315810, 9318653; alanine-glyoxylate transaminase / serine-glyoxylate transaminase / serine-pyruvate transaminase: 9321937; glutamate--glyoxylate aminotransferase: 9329338, 9323376.
Glycine <=> L-Allothreonine. L-Allothreonine <=> Glycine + Acetaldehyde (R06171, EC 4.1.2.48). Catalysed by threonine aldolase: 9320516, 9325771.
L-Threonine => 2-Oxobutanoate. L-Threonine <=> 2-Oxobutanoate + Ammonia (R00996, EC 4.3.1.19). Catalysed by threonine dehydratase: 9320840.
L-Serine <=> Hydroxypyruvate. L-Serine + Pyruvate <=> Hydroxypyruvate + L-Alanine (R00585, EC 2.6.1.51). Catalysed by alanine-glyoxylate transaminase / serine-glyoxylate transaminase / serine-pyruvate transaminase: 9321937.
L-Serine <=> Glycine. L-Serine + Glyoxylate <=> Hydroxypyruvate + Glycine (R00588, EC 2.6.1.45). Catalysed by alanine-glyoxylate transaminase / serine-glyoxylate transaminase / serine-pyruvate transaminase: 9321937.
L-Serine <=> D-Serine (R00589, EC 5.1.1.18). Catalysed by serine racemase: 9310772.
L-Serine => L-Tryptophan. L-Serine + Indoleglycerol phosphate <=> L-Tryptophan + D-Glyceraldehyde 3-phosphate + H2O (R02722, EC 4.2.1.20). Catalysed by tryptophan synthase alpha chain: 9314060, 9308898; tryptophan synthase beta chain: 9305652, 9328714, 9300432; tryptophan synthase beta chain: 9306906.
D-Glycerate <=> Hydroxypyruvate. D-Glycerate + NAD+ <=> Hydroxypyruvate + NADH + H+ (R01388, EC 1.1.1.29, 1.1.1.81). Catalysed by glycerate dehydrogenase: 9324707; glyoxylate/hydroxypyruvate reductase: 9323920, 9326003, 9316256.
D-Glycerate <=> Hydroxypyruvate. D-Glycerate + NADP+ <=> Hydroxypyruvate + NADPH + H+ (R01392, EC 1.1.1.79, 1.1.1.81). Catalysed by glyoxylate/hydroxypyruvate reductase: 9323920, 9326003, 9316256.
D-Glycerate => 3-Phospho-D-glycerate. ATP + D-Glycerate <=> ADP + 3-Phospho-D-glycerate (R01514, EC 2.7.1.31). Catalysed by D-glycerate 3-kinase: 9323897.
2-Phospho-D-glycerate <=> 3-Phospho-D-glycerate (R01518, EC 5.4.2.11, 5.4.2.12). Catalysed by 2,3-bisphosphoglycerate-dependent phosphoglycerate mutase: 9323779, 9326559; 2,3-bisphosphoglycerate-independent phosphoglycerate mutase: 9318640, 9325834; 2,3-bisphosphoglycerate-dependent phosphoglycerate mutase: 9313818, 9309204.

Compounds on the reference map, across all species
CO2; Ammonia; Pyruvate; Glycine; Glyoxylate; L-Aspartate; L-Serine; L-Tryptophan; L-Cysteine; Tetrahydrofolate; 2-Oxobutanoate; Choline; 5,10-Methylenetetrahydrofolate; Hydroxypyruvate; L-Threonine; 3-Phospho-D-glycerate; Sarcosine; D-Glycerate; L-Homoserine; Creatine; 5-Aminolevulinate; L-Aspartate 4-semialdehyde; Methylglyoxal; Betaine aldehyde; Guanidinoacetate; 2-Phospho-D-glycerate; Betaine; D-Serine; 1,3-Diaminopropane; O-Phospho-L-serine; N,N-Dimethylglycine; O-Phospho-L-homoserine; [Protein]-S8-aminomethyldihydrolipoyllysine; Aminoacetone; Lipoylprotein; L-Cystathionine; Phosphatidylserine; Dihydrolipoylprotein; 4-Phospho-L-aspartate; (R)-1-Aminopropan-2-ol; 3-Phosphonooxypyruvate; L-2,4-Diaminobutanoate; L-2-Amino-3-oxobutanoic acid; L-Allothreonine; Ectoine; N(gamma)-Acetyldiaminobutyrate; 5-Hydroxyectoine; N(alpha)-Acetyl-L-2,4-diaminobutyrate

Modules complete in this genome
Serine biosynthesis, glycerate-3P => serine (M00020)
Threonine biosynthesis, aspartate => homoserine => threonine (M00018)
Betaine biosynthesis, choline => betaine (M00555)
Glycine cleavage system (M00621)

Related pathways
Glycolysis / Gluconeogenesis; Citrate cycle (TCA cycle); Purine metabolism; Alanine, aspartate and glutamate metabolism; Cysteine and methionine metabolism; Valine, leucine and isoleucine biosynthesis; Lysine biosynthesis; Arginine and proline metabolism; Cyanoamino acid metabolism; D-Amino acid metabolism; Glycerophospholipid metabolism; Sphingolipid metabolism; Pyruvate metabolism; Glyoxylate and dicarboxylate metabolism; Propanoate metabolism; Porphyrin metabolism; Sulfur metabolism
